Mycoplasma cottewii VIS

Carbohydrate-active enzymes of this genome, by CAZy family (locus or protein name [GenBank protein]).
Taxonomy ID: 51364
Lineage: cellular organisms; Bacteria; Bacillati; Mycoplasmatota; Mollicutes; Mycoplasmatales; Mycoplasmataceae; Mycoplasma
Glycoside Hydrolases (GH) in 8 proteins; GlycosylTransferases (GT) in 1 proteins; Carbohydrate Esterases (CE) in 1 proteins; Carbohydrate-Binding Modules (CBM) in 4 proteins

GH13
  NX779_03735 [UWD34891.1]
  NX779_03690 [UWD34882.1]
GH31
  NX779_00390 [UWD35105.1]
GH65
  NX779_03695 [UWD34883.1]
GTnc
  NX779_00785 [UWD35182.1]
CE9
  NX779_01505 (NagA) [UWD35296.1]
CBM34+GH13
  NX779_03750 [UWD34894.1]
  NX779_03755 [UWD34895.1]
  NX779_03730 [UWD34890.1]
  NX779_03760 [UWD34896.1]